Organism: Physcomitrium patens
Source: MapMan bin assignment (PLAZA 5.0)

Genes assigned to this bin (1):
- LOC112280444 (UDP-N-acetylglucosamine transporter ROCK1)

MapMan bin: Solute transport > carrier-mediated transport > DMT superfamily > NST-TPT group > nucleotide sugar transporter (ROCK)
Identifier: 24.2.1.1.9
Parent bin: Solute transport > carrier-mediated transport > DMT superfamily > NST-TPT group
